3',5'-cyclic AMP degradation in Anopheles minimus

Class: Purine metabolism. Proteins placed by automatic annotation (unreviewed entries).

Other members. Genes: AMIN010655 (A0A182WJV1)
